CTP biosynthesis via de novo pathway in Opitutus terrae PB90-1

Class: Pyrimidine metabolism. Proteins placed by automatic annotation (unreviewed entries).

Sub-pathway: UDP from UMP (UMPK route)
Step 1 of 1: UMP kinase (EC 2.7.4.22). Genes: pyrH (Oter_4151, B2A089)
  UMP + ATP = UDP + ADP [RHEA:24400]

Sub-pathway: CTP from UDP
Step 2 of 2: CTP synthase (glutamine hydrolyzing) (EC 6.3.4.2). Genes: Oter_1580 (B1ZTS8)
  UTP + L-glutamine + ATP + H2O = CTP + L-glutamate + ADP + phosphate + 2 H(+) [RHEA:26426]
Step 2 of 2: CTP synthase (glutamine hydrolyzing) (EC 6.3.4.2). Genes: pyrG (Oter_0052, B1ZM90)
  UTP + L-glutamine + ATP + H2O = CTP + L-glutamate + ADP + phosphate + 2 H(+) [RHEA:26426]
  UTP + NH4(+) + ATP = CTP + ADP + phosphate + 2 H(+) [RHEA:16597]
  L-glutamine + H2O = L-glutamate + NH4(+) [RHEA:15889]
